A KEGG organism pathway
Organism: Phascolarctobacterium faecium (Prokaryotes > Bacteria > other Bacillota > Phascolarctobacterium)
The steps and any description are KEGG's general ones. This genome's genes are matched to them by orthology.

Reactions
- 3-Oxohexanoyl-CoA <=> Butanoyl-CoA + Acetyl-CoA. Acetyl-CoA + Butanoyl-CoA <=> CoA + 3-Oxohexanoyl-CoA (R01177, EC 2.3.1.9). Catalysed by acetyl-CoA C-acetyltransferase: thlA (PFJ30894_01340).
- Acetoacetyl-CoA <=> Acetyl-CoA. 2 Acetyl-CoA <=> CoA + Acetoacetyl-CoA (R00238, EC 2.3.1.9). Catalysed by acetyl-CoA C-acetyltransferase: thlA.
- Hexadecanoic acid <=> Palmitoyl-CoA. ATP + Hexadecanoic acid + CoA <=> AMP + Palmitoyl-CoA + Diphosphate (R01280, EC 6.2.1.3). Catalysed by long-chain-fatty-acid---CoA ligase: lcfB (PFJ30894_00130).
- Aldehyde <=> Fatty acid. Aldehyde + NAD+ + H2O <=> Fatty acid + NADH + H+ (R00631, EC 1.2.1.3). Catalysed by aldehyde dehydrogenase (NAD+): aldA (PFJ30894_02036).

Compounds on the reference map, across all species
CoA; Acetyl-CoA; Aldehyde; Butanoyl-CoA; Palmitoyl-CoA; Fatty acid; Primary alcohol; Acyl-carrier protein; Hexadecanoic acid; Acetoacetyl-CoA; Reduced rubredoxin; Oxidized rubredoxin; Glutarate; Hexadecanal; Glutaryl-CoA; Long-chain fatty acid; 1-Hexadecanol; Crotonoyl-CoA; (S)-3-Hydroxybutanoyl-CoA; Alkane; Lauroyl-CoA; Octanoyl-CoA; Tetradecanoyl-CoA; L-Palmitoylcarnitine; 2-trans-Dodecenoyl-CoA; omega-Hydroxy fatty acid; (R)-3-Hydroxybutanoyl-CoA; alpha-Hydroxy fatty acid; (S)-3-Hydroxyhexadecanoyl-CoA; 3-Oxopalmitoyl-CoA; (S)-3-Hydroxytetradecanoyl-CoA; 3-Oxotetradecanoyl-CoA; (S)-3-Hydroxydodecanoyl-CoA; 3-Oxododecanoyl-CoA; (S)-Hydroxydecanoyl-CoA; 3-Oxodecanoyl-CoA; (S)-3-Hydroxyoctanoyl-CoA; 3-Oxooctanoyl-CoA; (S)-Hydroxyhexanoyl-CoA; 3-Oxohexanoyl-CoA; Hexanoyl-CoA; trans-Hex-2-enoyl-CoA; trans-Hexadec-2-enoyl-CoA; trans-Tetradec-2-enoyl-CoA; Decanoyl-CoA; trans-Dec-2-enoyl-CoA; trans-Oct-2-enoyl-CoA; trans,cis-Lauro-2,6-dienoyl-CoA; cis,cis-3,6-Dodecadienoyl-CoA; Long-chain acyl-[acyl-carrier protein]

Name of this pathway: Fatty acid degradation - Phascolarctobacterium faecium
KEGG pathway pfac00071
Class: Metabolism > Lipid metabolism

Modules complete in this genome
- beta-Oxidation, acyl-CoA synthesis (M00086)

Related pathways
- Citrate cycle (TCA cycle); Fatty acid biosynthesis; Glycerolipid metabolism; Glyoxylate and dicarboxylate metabolism; Butanoate metabolism
